Phosphatidylethanolamine biosynthesis in Hallella colorans

Class: Phospholipid metabolism. Proteins placed by automatic annotation (unreviewed entries).

Sub-pathway: phosphatidylethanolamine from CDP-diacylglycerol
Step 2 of 2: phosphatidylserine decarboxylase (EC 4.1.1.65). Genes: psd (C7379_10461, A0A2U0UIH0)
  a 1,2-diacyl-sn-glycero-3-phospho-L-serine + H(+) = a 1,2-diacyl-sn-glycero-3-phosphoethanolamine + CO2 [RHEA:20828]
